MGMT: predicted functional interactions
Reactome functional interaction network. Organism: Homo sapiens.

- MGMT has a predicted functional interaction (classifier score) with HSP90AB1 (0.89).